EMBL GEMs Cellulomonas carbonis T26: Inorganic Ion Transport and Metabolism
Organism: Cellulomonas carbonis T26
35 reactions and 16 genes.
The model file names no subsystems; reactions are grouped by the subsystem or pathway that their identifiers have in BiGG, VMH, KEGG or MetaCyc, so a group may be only a fragment of its pathway.

- Calcium [cytosol] + Sodium [periplasm] <-> Sodium [cytosol] + Calcium [periplasm]. Calcium / sodium antiporter (1:1), no gene assigned.
- ATP [cytosol] + Cu2+ [cytosol] + H2O [cytosol] -> ADP [cytosol] + H+ [cytosol] + Phosphate [cytosol] + Cu2+ [periplasm]. Copper (Cu+2) ABC transporter (periplasm) (EC 3.6.3.4), encoded by WP_043601969.1 or WP_043605792.1.
- Reduced FMN + Methanesulfonate + O2 -> Formaldehyde + FMN + H+ + H2O + Sulfite in the cytosol. FMNH2-dependent monooxygenase (methanesulfonate) (EC 1.14.14.5), encoded by WP_043607543.1.
- ATP [cytosol] + H2O [cytosol] + Fe-enterobactin [periplasm] -> ADP [cytosol] + Fe-enterobactin [cytosol] + H+ [cytosol] + Phosphate [cytosol]. Fe-enterobactin transport via ABC system (periplasm) (EC 3.6.3.34), no gene assigned.
- FADH2 + 2 Fe-enterobactin -> 2 Enterochelin + FAD + 2 Fe2+ + 2 H+ in the cytosol. Fe-enterobactin reduction (Fe(III)-unloading), no gene assigned.
- Enterochelin + UDPglucose -> H+ + UDP + Enterobactin monoglycosylated in the cytosol. Glycosyl transferase, no gene assigned.
- UDPglucose + Enterobactin monoglycosylated -> H+ + UDP + Salmochelin-S4 in the cytosol. Glycosyl transferase, no gene assigned.
- Fe2+ [cytosol] + H+ [periplasm] -> H+ [cytosol] + Fe2+ [periplasm]. Iron (Fe+2) transport out via proton antiport (periplasm), no gene assigned.
- ATP [cytosol] + H2O [cytosol] + Fe2+ [periplasm] -> ADP [cytosol] + Fe2+ [cytosol] + H+ [cytosol] + Phosphate [cytosol]. Iron (II) transport via ABC system (periplasm), encoded by WP_052425738.1.
- Fe2+ [periplasm] + H+ [periplasm] -> Fe2+ [cytosol] + H+ [cytosol]. Iron (II) transport in via proton symport (periplasm), encoded by WP_081978400.1.
- 4 Fe2+ + 4 H+ + O2 -> 4 Fe3+ + 2 H2O in the periplasm. Ferroxidase (EC 1.16.3.1), encoded by WP_081978469.1.
- ATP [cytosol] + H2O [cytosol] + Magnesium [periplasm] -> ADP [cytosol] + H+ [cytosol] + Magnesium [cytosol] + Phosphate [cytosol]. Magnesium (Mg+2) ABC transporter (ubtake, periplasm) (EC 3.6.3.2), encoded by WP_043607800.1.
- Mn2+ [cytosol] + H+ [periplasm] -> H+ [cytosol] + Mn2+ [periplasm]. Manganese (Mn+2) transport out via proton antiport (periplasm), encoded by WP_043606665.1.
- Sodium [cytosol] + 2 H+ [periplasm] -> 2 H+ [cytosol] + Sodium [periplasm]. Sodium proton antiporter (H:NA is 2) (periplasm), encoded by WP_043603302.1.
- Sodium [cytosol] + H+ [periplasm] -> H+ [cytosol] + Sodium [periplasm]. Sodium transport out via proton antiport (cytoplasm to periplasm), encoded by WP_081978463.1 or WP_081978671.1.
- Ammonium [periplasm] <-> Ammonium [cytosol]. Ammonia reversible transport (periplasm), spontaneous (no gene).
- O2 [periplasm] <-> O2 [cytosol]. O2 transport via diffusion (periplasm), spontaneous (no gene).
- H+ [periplasm] + Phosphate [periplasm] <-> H+ [cytosol] + Phosphate [cytosol]. Phosphate reversible transport via symport (periplasm), encoded by WP_043604636.1.
- H+ [periplasm] + Salmochelin-S4 [periplasm] -> H+ [cytosol] + Salmochelin-S4 [extracellular space]. Salmochelin S4 transport secretion periplasm, no gene assigned.
- ATP [cytosol] + Cadmium [cytosol] + H2O [cytosol] -> ADP [cytosol] + H+ [cytosol] + Phosphate [cytosol] + Cadmium [periplasm]. Cadmium (Cd+2) ABC transporter (periplasm) (EC 3.6.3.46), encoded by WP_043601969.1.
- Cadmium [periplasm] -> Cadmium [cytosol]. Cadmium (+2) transport in via permease (no H+), no gene assigned.
- Cadmium [cytosol] + H+ [periplasm] -> H+ [cytosol] + Cadmium [periplasm]. Cadmium (Cd+2) transport out via proton antiport (periplasm), encoded by WP_043606665.1.
- ATP [cytosol] + Co2+ [cytosol] + H2O [cytosol] -> ADP [cytosol] + H+ [cytosol] + Phosphate [cytosol] + Co2+ [periplasm]. Cobalt (Co+2) ABC transporter (periplasm), encoded by WP_043601969.1.
- Co2+ [periplasm] -> Co2+ [cytosol]. Cobalt transport in via permease (no H+), no gene assigned.
- Co2+ [cytosol] + H+ [periplasm] -> H+ [cytosol] + Co2+ [periplasm]. Cobalt (Co+2) transport out via proton antiport (periplasm), encoded by WP_043606665.1.
- H+ [periplasm] + Potassium [periplasm] -> H+ [cytosol] + Potassium [cytosol]. Potassium transport in via proton symport (periplasm), encoded by WP_043602496.1.
- Potassium [cytosol] + H+ [periplasm] -> H+ [cytosol] + Potassium [periplasm]. Potassium transport out via proton antiport (periplasm), encoded by WP_043606261.1 or WP_081978671.1.
- ATP [cytosol] + H2O [cytosol] + Nickel [cytosol] -> ADP [cytosol] + H+ [cytosol] + Phosphate [cytosol] + Nickel [periplasm]. Nickle (Ni+2) ABC transporter (periplasm) (EC 3.6.3.24), encoded by WP_043601969.1.
- Nickel [periplasm] -> Nickel [cytosol]. Nickel (+2) transport in via permease (no H+), no gene assigned.
- Nickel [cytosol] + H+ [periplasm] -> H+ [cytosol] + Nickel [periplasm]. Nickle (Ni+2) transport out via proton antiport (periplasm), encoded by WP_043606665.1.
- H+ [periplasm] + Nitrite [periplasm] <-> H+ [cytosol] + Nitrite [cytosol]. Nitrite transport in via proton symport, reversible (periplasm), encoded by WP_043608365.1.
- Nitrite [cytosol] + Nitrate [periplasm] -> Nitrate [cytosol] + Nitrite [periplasm]. Nitrate transport in via nitrite antiport (periplasm), encoded by WP_043606346.1.
- ATP [cytosol] + H2O [cytosol] + Zinc [cytosol] -> ADP [cytosol] + H+ [cytosol] + Phosphate [cytosol] + Zinc [periplasm]. Zinc (Zn+2) ABC transporter, efflux (periplasm) (EC 3.6.3.5), encoded by WP_043601969.1.
- Zinc [periplasm] -> Zinc [cytosol]. Zinc transport in via permease (no H+), no gene assigned.
- Zinc [cytosol] + H+ [periplasm] -> H+ [cytosol] + Zinc [periplasm]. Zinc (Zn+2) transport out via proton antiport (periplasm), encoded by WP_043606665.1.

Genes: WP_043601969.1, WP_043606665.1, WP_043605792.1, WP_043607543.1, WP_052425738.1, WP_081978400.1, WP_081978469.1, WP_043602496.1, WP_043606261.1, WP_081978671.1, WP_043607800.1, WP_043603302.1, WP_081978463.1, WP_043608365.1, WP_043606346.1, WP_043604636.1